Organism: Paracoccus suum. Proteins placed by automatic annotation (unreviewed entries).

Member: acyl phosphate:glycerol-3-phosphate acyltransferase (EC 2.3.1.275). Genes: plsY (DRW48_02885, A0A344PHC0)
  an acyl phosphate + sn-glycerol 3-phosphate = a 1-acyl-sn-glycero-3-phosphate + phosphate [RHEA:34075]
Member: phosphate acyltransferase (EC 2.3.1.274). Genes: plsX (DRW48_08905, A0A344PK83)
  a fatty acyl-[ACP] + phosphate = an acyl phosphate + holo-[ACP] [RHEA:42292]

Pathway: phospholipid metabolism (lipid metabolism) in Paracoccus suum.
